Organism: Quercus lobata
Source: MapMan bin assignment (PLAZA 5.0)

2-keto acid transporter (5):
- LOC115960939 (probable sodium/metabolite cotransporter BASS3, chloroplastic)
- BASS2 (Sodium Bile acid symporter family)
- LOC115973303 (probable sodium/metabolite cotransporter BASS3, chloroplastic)
- LOC115971474 (probable sodium/metabolite cotransporter BASS6, chloroplastic)
- LOC115977552 (probable sodium/metabolite cotransporter BASS1, chloroplastic)

Small transporter (3):
- QL01p012456
- QL01p012462
- QL04p046667

MapMan bin: Solute transport > carrier-mediated transport > BART superfamily > BASS family
Identifier: 24.2.5.1
Parent bin: Solute transport > carrier-mediated transport > BART superfamily
Child terms with annotated genes: Solute transport > carrier-mediated transport > BART superfamily > BASS family > 2-keto acid transporter (BAT) (5); Solute transport > carrier-mediated transport > BART superfamily > BASS family > small solute transporter (BASS) (3)
